Myo-inositol biosynthesis in Zizania palustris

Class: Polyol metabolism. Proteins placed by automatic annotation (unreviewed entries).

Sub-pathway: myo-inositol from D-glucose 6-phosphate
Step 1 of 2: inositol-3-phosphate synthase (EC 5.5.1.4). Genes: GUJ93_ZPchr0006g41236 (A0A8J5TA11), GUJ93_ZPchr0012g21152 (A0A8J5WKQ4), GUJ93_ZPchr0012g20839 (A0A8J5WMX0), GUJ93_ZPchr0013g34382 (A0A8J5X0P1), GUJ93_ZPchr0013g34947 (A0A8J6BUY5)
  D-glucose 6-phosphate = 1D-myo-inositol 3-phosphate [RHEA:10716]
